Organism: Cenchrus purpureus
Source: MapMan bin assignment (PLAZA 5.0)

Genes assigned to this bin (1):
- GWHGAORA064631

MapMan bin: RNA biosynthesis > organelle machinery > RNA polymerase activities > plastid-encoded RNA polymerase (PEP) complex > regulatory co-factor components > component PRIN2
Identifier: 15.6.1.2.3.9
Parent bin: RNA biosynthesis > organelle machinery > RNA polymerase activities > plastid-encoded RNA polymerase (PEP) complex > regulatory co-factor components
